521392.9 (emmamglass/ProbioticsAndWomensHealth): Purine metabolism
Organism: Helcobacillus massiliensis
83 reactions and 86 genes.
The model file names no subsystems; reactions are grouped by the subsystem or pathway that their identifiers have in BiGG, VMH, KEGG or MetaCyc, so a group may be only a fragment of its pathway.
The model names genes by KEGG entries, such as psim:KR76_22530. These are probably homologs, not this organism's own genes.

- APS + PPi → Sulfate + ATP in the cytosol. Sulfate Adenylyltransferase (EC 2.7.7.4), encoded by psim:KR76_22530 or pcay:FRD00_13355 or bbt:BBta_6984 or pmob:HG718_01310 or aol:S58_11700.
- ATP → cAMP + PPi + H+ in the cytosol. Adenylate Cyclase, Nucleus (EC 4.6.1.1), encoded by bof:FQV39_14725 or msl:Msil_1887 or fre:Franean1_6440 or synp:Syn7502_03105 or dva:DAD186_15360 or lfs:HFV01_24045 or aba:Acid345_2395 or fri:FraEuI1c_6737 or ter:Tery_3412 or mtun:MTUNDRAET4_3141 or bof:FQV39_14950.
- H2O + cAMP → AMP + H+ in the cytosol. Adenosine 3',5'-Phosphate 5'-Nucleotidohydrolase, Nucleus (EC 3.1.4.17, 3.1.4.53), encoded by ccoh:SAMEA4530647_0482 or brz:CFK38_15185.
- GTP → cGMP + PPi + H+ in the cytosol. Guanylate Cyclase, Nucleus (EC 4.6.1.1, 4.6.1.2), encoded by bof:FQV39_14725 or msl:Msil_1887 or fre:Franean1_6440 or synp:Syn7502_03105 or dva:DAD186_15360 or lfs:HFV01_24045 or aba:Acid345_2395 or fri:FraEuI1c_6737 or ter:Tery_3412 or mtun:MTUNDRAET4_3141 or bof:FQV39_14950.
- H2O + ATP → ADP + Phosphate + H+ in the cytosol. 3.6.4.9-RXN (EC 3.6.1.15, 3.6.1.3, 3.6.1.5), encoded by kfv:AS188_11715 or aaxa:NCTC10138_00241 or cuj:CUL131002_1786 or tro:trd_1414 or msj:MSSAC_3023 or mana:MAMMFC1_02834 or mbur:EQU24_19865.
- ATP + APS → AppppA + Sulfate + H+ in the cytosol. APS:ATP adenylyltransferase (EC 2.7.7.53), encoded by bcv:Bcav_1499 or djj:COP05_06195.
- H2O + AppppA ⇌ ATP + AMP + H+ in the cytosol. P1,P4-Bis(5'-Adenosyl)-Tetraphosphate Adenylohydrolase (EC 3.6.1.17, 3.6.1.61), encoded by hhw:NCTC503_00145.
- ATP + ADP → Phosphate + H+ + AppppA in the cytosol. ADP:ATP adenylyltransferase (EC 2.7.7.53), encoded by bcv:Bcav_1499 or djj:COP05_06195.
- ATP + APS ⇌ 3-phosphoadenylylsulfate + ADP + H+ in the cytosol. Adenylylsulfate Kinase (EC 2.7.1.25), encoded by pcay:FRD00_13355 or bbt:BBta_6984 or pmob:HG718_01310 or aol:S58_11700.
- ATP + GTP ⇌ Guanosine 5'-triphosphate,3'-diphosphate + AMP + 2 H+ in the cytosol. Gtp Diphosphokinase (EC 2.7.6.5), encoded by dva:DAD186_09500 or djj:COP05_02810.
- H2O + Guanosine 5'-triphosphate,3'-diphosphate → Phosphate + H+ + Guanosine 3',5'-bis(diphosphate) in the cytosol. Guanosine-5'-Triphosphate,3'-Diphosphate Pyrophosphatase (EC 3.6.1.11, 3.6.1.40), encoded by mlu:Mlut_05000.
- Guanosine 3',5'-bis(diphosphate) + H2O → PPi + GDP in the cytosol. Guanosine-3',5'-bis(diphosphate) 3'-pyrophosphohydrolase (EC 3.1.7.2), encoded by dva:DAD186_09500.
- 5-Hydroxy-2-oxo-4-ureido-2,5-dihydro-1H-imidazole-5-carboxylate + H+ → Allantoin + CO2 in the cytosol. Allantoin Synthetase (EC 4.1.1.-), encoded by rub:GBA63_15655.
- ADPribose + H2O → AMP + 2 H+ + ribose-5-phosphate in the cytosol. Adp-Ribose Pyrophosphatase (EC 3.6.1.-, 3.6.1.13, 3.6.1.21), encoded by mla:Mlab_0185 or fia:NA23_05200 or nlc:EBAPG3_014300.
- GDP + trdrd ⇌ dGDP + H2O + trdox in the cytosol. 2'-Deoxyguanosine 5'-diphosphate:oxidized-thioredoxin (EC 1.17.4.1), encoded by dva:DAD186_17830 or bfa:Bfae_28100 or pzi:CWO85_01355 or bfa:Bfae_24910 or jpo:G7058_09485.
- Phosphoenolpyruvate + H+ + dGDP ⇌ dGTP + Pyruvate in the cytosol. dATP:pyruvate O2-phosphotransferase (EC 2.7.1.40), encoded by djj:COP05_05180.
- GDP + Phosphoenolpyruvate + H+ ⇌ Pyruvate + GTP in the cytosol. GTP:pyruvate 2-O-phosphotransferase (EC 2.7.1.40), encoded by djj:COP05_05180.
- Phosphoenolpyruvate + H+ + dADP ⇌ dATP + Pyruvate in the cytosol. dATP:pyruvate 2-O-phosphotransferase (EC 2.7.1.40), encoded by djj:COP05_05180.
- ATP + dADP ⇌ ADP + dATP in the cytosol. Dadp Phosphotransferase (EC 2.7.4.6), encoded by bfa:Bfae_09920.
- H2O + dGTP → PPi + 2 H+ + dGMP in the cytosol. 2'-Deoxyguanosine 5'-triphosphate diphosphohydrolase (EC 3.6.1.-, 3.6.1.19), encoded by bgg:CFK41_06635 or cst:CLOST_0588 or hadh:FRZ61_49710 or dva:DAD186_09090.
- dGMP + H2O → Deoxyguanosine + Phosphate in the cytosol. 2'-Deoxyguanosine 5'-monophosphate phosphohydrolase (EC 3.1.3.5), encoded by bana:BARAN1_0251 or brr:C1N80_05030 or blj:BLD_0036 or dva:DAD186_02470 or aja:AJAP_41355 or vne:CFK40_00060.
- H2O + dGTP ⇌ Triphosphate + Deoxyguanosine + H+ in the cytosol. dGTP triphosphohydrolase (EC 3.1.5.1), encoded by dva:DAD186_10130.
- ATP + H+ + dGMP ⇌ ADP + dGDP in the cytosol. Dgmp Phosphotransferase (EC 2.7.4.12, 2.7.4.8), encoded by psuf:A1sIA56_03455 or iva:Isova_1602.
- ATP + dGDP ⇌ ADP + dGTP in the cytosol. Dgdp Phosphotransferase (EC 2.7.4.6), encoded by bfa:Bfae_09920.
- ADP + trdrd ⇌ dADP + H2O + trdox in the cytosol. 2'-Deoxyadenosine 5'-diphosphate:oxidized-thioredoxin (EC 1.17.4.1), encoded by dva:DAD186_17830 or bfa:Bfae_28100 or pzi:CWO85_01355 or bfa:Bfae_24910 or jpo:G7058_09485.
- ATP + H+ + dAMP ⇌ ADP + dADP in the cytosol. Atp:Damp Phosphotransferase (EC 2.7.4.11, 2.7.4.3), encoded by djj:COP05_08090.
- 5-Amino-4-imidazolecarboxyamide + PRPP → AICAR + PPi + H+ in the cytosol. 1-(5'-Phosphoribosyl)-5-Amino-4-Imidazolecarboxamide:Pyrophosphate Phosphoribosyltransferase (EC 2.4.2.7), encoded by dva:DAD186_09490 or syf:Synpcc7942_2454.
- AICAR + 10-Formyltetrahydrofolate ⇌ FAICAR + Tetrahydrofolate in the cytosol. 10-Formyltetrahydrofolate:5'-phosphoribosyl-5-amino-4- (EC 2.1.2.3), encoded by djj:COP05_08370.
- 10-Formyltetrahydrofolate + GAR ⇌ H+ + Tetrahydrofolate + N-Formyl-GAR in the cytosol. Phosphoribosylglycinamide Formyltransferase (EC 2.1.2.2), encoded by bsau:DWV08_09545.
- N-Formyl-GAR + H2O + ATP + L-Glutamine → 5'-Phosphoribosylformylglycinamidine + ADP + Phosphate + L-Glutamate + H+ in the cytosol. Phosphoribosylformylglycinamidine Synthase (EC 6.3.5.3), encoded by opr:Ocepr_0685 or taci:TDSAC_1210.
- ATP + 5'-Phosphoribosylformylglycinamidine ⇌ AIR + ADP + Phosphate + H+ in the cytosol. Phosphoribosylformylglycinamidine Cyclo-Ligase (EC 6.3.3.1), encoded by djj:COP05_08720.
- ATP + H2CO3 + AIR → 5-phosphoribosyl-5-carboxyaminoimidazole + ADP + Phosphate + 2 H+ in the cytosol. 5-Amino-1-(5-Phospho-D-Ribosyl)Imidazole:Carbon-Dioxide Ligase (Adp-Forming) (EC 6.3.4.18), encoded by dva:DAD186_15330.
- FAICAR → H2O + IMP in the cytosol. IMP 1,2-hydrolase (decyclizing) (EC 2.1.2.3, 3.5.4.10), encoded by djj:COP05_08370.
- IMP + H2O + NAD ⇌ XMP + NADH + H+ in the cytosol. IMP dehydrogenase (EC 1.1.1.205), encoded by djj:COP05_08860 or tsc:TSC_c04810 or bgg:CFK41_12590 or ade:Adeh_3135.
- H2O + XMP → Xanthosine + Phosphate in the cytosol. Xanthosine 5'-Phosphate Phosphohydrolase (EC 3.1.3.5), encoded by bana:BARAN1_0251 or brr:C1N80_05030 or blj:BLD_0036 or dva:DAD186_02470 or aja:AJAP_41355 or vne:CFK40_00060.
- H2O + Xanthosine ⇌ D-Ribose + XAN in the cytosol. RXN0-363 (EC 3.2.2.1, 3.2.2.8), encoded by lse:F1C12_18485 or blin:BLSMQ_1587.
- XAN + PRPP → PPi + H+ + XMP in the cytosol. Xmp:Pyrophosphate Phosphoribosyltransferase (EC 2.4.2.22, 2.4.2.8), encoded by och:CES85_1166 or brr:C1N80_12565.
- ATP + NH3 + XMP → PPi + AMP + 3 H+ + GMP in the cytosol. Gmp Synthetase (EC 6.3.4.1, 6.3.5.2), encoded by dva:DAD186_03760 or arn:CGK93_19205.
- H2O + GMP ⇌ Guanosine + Phosphate in the cytosol. 5'-AMP nucleotidase (EC 3.1.3.5), encoded by bana:BARAN1_0251 or brr:C1N80_05030 or blj:BLD_0036 or dva:DAD186_02470 or aja:AJAP_41355 or vne:CFK40_00060.
- H2O + Guanosine ⇌ Guanine + beta-D-Ribofuranose in the cytosol. Guanosine ribohydrolase (EC 3.2.2.1), encoded by lse:F1C12_18485 or blin:BLSMQ_1587.
- PRPP + Guanine → GMP + PPi + H+ in the cytosol. Diphosphate 5-Phospho-Alpha-D-Ribosyltransferase (EC 2.4.2.22, 2.4.2.7, 2.4.2.8), encoded by och:CES85_1166 or dva:DAD186_09490 or syf:Synpcc7942_2454 or brr:C1N80_12565.
- ATP + H+ + GMP ⇌ ADP + GDP in the cytosol. Guanylate Kinase (EC 2.7.4.8), encoded by psuf:A1sIA56_03455 or iva:Isova_1602.
- Guanine + deoxyribose-1-phosphate → Phosphate + Deoxyguanosine in the cytosol. Deoxyguanosine:orthophosphate ribosyltransferase (EC 2.4.2.1, 2.4.2.4), encoded by dva:DAD186_15430 or brr:C1N80_12730.
- Guanine + Ribose 1-phosphate → Phosphate + Guanosine in the cytosol. Purine Nucleoside Phosphorylase (EC 2.4.2.1, 2.4.2.15), encoded by dva:DAD186_15430 or brr:C1N80_12730.
- H2O + Inosine ⇌ HYXN + beta-D-Ribofuranose in the cytosol. Inosinase (EC 3.2.2.1, 3.2.2.2), encoded by lse:F1C12_18485 or blin:BLSMQ_1587.
- HYXN + Ribose 1-phosphate → Phosphate + Inosine in the cytosol. Inosine:Phosphate Alpha-D-Ribosyltransferase (EC 2.4.2.1, 2.4.2.15), encoded by dva:DAD186_15430 or brr:C1N80_12730.
- H2O + IMP ⇌ Inosine + Phosphate in the cytosol. 5'-AMP nucleotidase (EC 3.1.3.5, 3.1.3.99), encoded by bana:BARAN1_0251 or brr:C1N80_05030 or blj:BLD_0036 or dva:DAD186_02470 or aja:AJAP_41355 or vne:CFK40_00060.
- H2O + H+ + Adenosine ⇌ NH3 + Inosine in the cytosol. Adenosine Deaminase (EC 3.5.4.4), encoded by dva:DAD186_04950.
- HYXN + deoxyribose-1-phosphate → Phosphate + Deoxyinosine in the cytosol. Deoxyinosine:orthophosphate ribosyltransferase (EC 2.4.2.1, 2.4.2.4), encoded by dva:DAD186_15430 or brr:C1N80_12730.
- H2O + H+ + Deoxyadenosine ⇌ Deoxyinosine + NH3 in the cytosol. Deoxyadenosine Aminohydrolase (EC 3.5.4.4), encoded by dva:DAD186_04950.
- PRPP + HYXN → PPi + H+ + IMP in the cytosol. Hypoxanthine Phosphoribosyltransferase (EC 2.4.2.8), encoded by brr:C1N80_12565.
- GTP + L-Aspartate + IMP → Adenylosuccinate + Phosphate + GDP + 2 H+ in the cytosol. ADENYLOSUCCINATE-SYNTHASE-RXN (EC 6.3.4.4), encoded by bsau:DWV08_01720.
- Adenylosuccinate ⇌ AMP + Fumarate in the cytosol. 6-N-(1,2-dicarboxyethyl)AMP AMP-lyase (EC 4.3.2.2), encoded by dva:DAD186_18420.
- SAICAR ⇌ Fumarate + AICAR in the cytosol. 6-N-(1,2-Dicarboxyethyl)Amp Amp-Lyase (EC 4.3.2.2), encoded by dva:DAD186_18420.
- H2O + Adenosine ⇌ Adenine + beta-D-Ribofuranose in the cytosol. N-Ribosyladenine Ribohydrolase (EC 3.2.2.1, 3.2.2.7), encoded by lse:F1C12_18485 or blin:BLSMQ_1587.
- Adenine + PRPP → PPi + AMP + H+ in the cytosol. ADENPRIBOSYLTRAN-RXN (EC 2.4.2.7, 2.4.2.8), encoded by dva:DAD186_09490 or syf:Synpcc7942_2454 or brr:C1N80_12565.
- H2O + AMP ⇌ alpha-D-Ribose 5-phosphate + Adenine in the cytosol. Amp Phosphoribohydrolase (EC 3.2.2.4), encoded by pin:Ping_2775.
- Phosphate + Adenosine ⇌ Adenine + Ribose 1-phosphate in the cytosol. Purine Nucleoside Phosphorylase (EC 2.4.2.1), encoded by dva:DAD186_15430 or brr:C1N80_12730.
- Adenine + deoxyribose-1-phosphate → Phosphate + Deoxyadenosine in the cytosol. Deoxyadenosine:orthophosphate ribosyltransferase (EC 2.4.2.1), encoded by dva:DAD186_15430 or brr:C1N80_12730.
- XAN + Ribose 1-phosphate → Phosphate + Xanthosine in the cytosol. Xanthosine:Orthophosphate Ribosyltransferase (EC 2.4.2.-, 2.4.2.1), encoded by dva:DAD186_15430 or brr:C1N80_12730.
- H2O + ATP + L-Glutamine + XMP → PPi + AMP + L-Glutamate + 3 H+ + GMP in the cytosol. GMP synthase (EC 6.3.5.2), encoded by dva:DAD186_03760 or arn:CGK93_19205.
- H2O + AMP → Adenosine + Phosphate in the cytosol. 5'-Nucleotidase (EC 3.1.3.5), encoded by bana:BARAN1_0251 or brr:C1N80_05030 or blj:BLD_0036 or dva:DAD186_02470 or aja:AJAP_41355 or vne:CFK40_00060.
- dAMP + H2O → Deoxyadenosine + Phosphate in the cytosol. 2'-Deoxyadenosine 5'-monophosphate phosphohydrolase (EC 3.1.3.5), encoded by bana:BARAN1_0251 or brr:C1N80_05030 or blj:BLD_0036 or dva:DAD186_02470 or aja:AJAP_41355 or vne:CFK40_00060.
- XppppX + H2O → XTP + H+ + XMP in the cytosol. P1,P4-Bis(5'-nucleosyl)-tetraphosphate nucleotidohydrolase (EC 3.6.1.17), encoded by hhw:NCTC503_00145.
- XTP + H2O → PPi + 2 H+ + XMP in the cytosol. XTP pyrophosphohydrolase (EC 3.6.1.-, 3.6.1.19, 3.6.1.66), encoded by bgg:CFK41_06635 or cst:CLOST_0588 or hadh:FRZ61_49710 or dva:DAD186_09090.
- GppppG + H2O → GTP + H+ + GMP in the cytosol. Bis(5'-Nucleosyl)-Tetraphosphatase (Asymmetrical) (EC 3.6.1.17), encoded by hhw:NCTC503_00145.
- 5'-Phosphoribosyl-4-carboxy-5-aminoimidazole → 5-phosphoribosyl-5-carboxyaminoimidazole + H+ in the cytosol. 5-carboxyamino-1-(5-phospho-D-ribosyl)imidazole carboxymutase (EC 5.4.99.18), encoded by brx:BH708_06745.
- H2O + L-Glutamine + PRPP → 5-Phosphoribosylamine + PPi + L-Glutamate + H+ in the cytosol. Glutamine Ribosylpyrophosphate 5-Phosphate Amidotransferase (EC 2.4.2.14), encoded by djj:COP05_08725.
- ATP + Glycine + 5-Phosphoribosylamine → GAR + ADP + Phosphate + H+ in the cytosol. Phosphoribosylglycinamide Synthetase (EC 6.3.4.13), encoded by bgg:CFK41_04870.
- Urate + NADH + O2 + H+ → 5-Hydroxyisourate + H2O + NAD in the cytosol. Urate,Nadh:Oxygen Oxidoreductase (5-Hydroxyisourate Forming) (EC 1.14.13.113), encoded by kgy:EHF36_08190.
- H2O + GTP → PPi + 2 H+ + GMP in the cytosol. GTP diphosphohydrolase (diphosphate-forming) (EC 3.6.1.19, 3.6.1.8), encoded by bgg:CFK41_06635 or cst:CLOST_0588 or hadh:FRZ61_49710 or dva:DAD186_09090.
- ATP + IDP ⇌ ADP + ITP in the cytosol. ATP:IDP phosphotransferase (EC 2.7.4.6), encoded by bfa:Bfae_09920.
- H2O + ITP → PPi + 2 H+ + IMP in the cytosol. Inosine 5'-triphosphate pyrophosphohydrolase (EC 3.6.1.-, 3.6.1.19, 3.6.1.8), encoded by bgg:CFK41_06635 or cst:CLOST_0588 or hadh:FRZ61_49710 or dva:DAD186_09090.
- →. ATP:ADP phosphatransferase, encoded by bfa:Bfae_09920. Closed in the default model.
- ATP + GDP ⇌ ADP + GTP in the cytosol. Gdp Phosphotransferase (EC 2.7.4.6), encoded by bfa:Bfae_09920.
- dIDP + ATP ⇌ dITP + ADP in the cytosol. Atp:Didp Phosphotransferase (EC 2.7.4.6), encoded by bfa:Bfae_09920.
- dITP + H2O → dIMP + PPi + 2 H+ in the cytosol. 2'-Deoxyinosine-5'-triphosphate pyrophosphohydrolase (EC 3.6.1.-, 3.6.1.19), encoded by bgg:CFK41_06635 or cst:CLOST_0588 or hadh:FRZ61_49710 or dva:DAD186_09090.
- ATP + AMP + H+ ⇌ 2 ADP in the cytosol. Adenylokinase (EC 2.7.4.3), encoded by djj:COP05_08090.
- ATP + L-Aspartate + 5'-Phosphoribosyl-4-carboxy-5-aminoimidazole → ADP + Phosphate + 2 H+ + SAICAR in the cytosol. Phosphoribosylaminoimidazole-Succinocarboxamide Synthetase (EC 6.3.2.6), encoded by pra:PALO_01055 or brr:C1N80_07300.
- 2',3'-Cyclic GMP + H2O ⇌ Gp + H+ in the cytosol. 2',3'-Cyclic GMP 3'-nucleotidohydrolase (EC 3.1.4.16), encoded by vne:CFK40_00060.
- H2O + Gp → Phosphate + Guanosine in the cytosol. 3'-nucleotidase (GMP) (EC 3.1.3.6), encoded by vne:CFK40_00060.
- 2',3'-Cyclic AMP + H2O ⇌ 3'-AMP + H+ in the cytosol. 2',3'-Cyclic AMP 3'-nucleotidohydrolase (EC 3.1.4.16), encoded by vne:CFK40_00060.
- H2O + 3'-AMP → Phosphate + Adenosine in the cytosol. 3'-Adenosine monophosphate phosphohydrolase (EC 3.1.3.6), encoded by vne:CFK40_00060.

Genes: psim:KR76_22530, pcay:FRD00_13355, bbt:BBta_6984, pmob:HG718_01310, aol:S58_11700, bof:FQV39_14725, msl:Msil_1887, fre:Franean1_6440, synp:Syn7502_03105, dva:DAD186_15360, lfs:HFV01_24045, aba:Acid345_2395, fri:FraEuI1c_6737, ter:Tery_3412, mtun:MTUNDRAET4_3141, bof:FQV39_14950, kfv:AS188_11715, aaxa:NCTC10138_00241, cuj:CUL131002_1786, tro:trd_1414, msj:MSSAC_3023, mana:MAMMFC1_02834, mbur:EQU24_19865, bcv:Bcav_1499, djj:COP05_06195, djj:COP05_08860, tsc:TSC_c04810, bgg:CFK41_12590, ade:Adeh_3135, och:CES85_1166, brr:C1N80_12565, dva:DAD186_09490, syf:Synpcc7942_2454, opr:Ocepr_0685, taci:TDSAC_1210, dva:DAD186_09500, djj:COP05_02810, djj:COP05_08370, rub:GBA63_15655, bsau:DWV08_01720, mla:Mlab_0185, fia:NA23_05200, nlc:EBAPG3_014300, dva:DAD186_17830, bfa:Bfae_28100, pzi:CWO85_01355, bfa:Bfae_24910, jpo:G7058_09485, bana:BARAN1_0251, brr:C1N80_05030, blj:BLD_0036, dva:DAD186_02470, aja:AJAP_41355, vne:CFK40_00060, hhw:NCTC503_00145, lse:F1C12_18485, blin:BLSMQ_1587, djj:COP05_05180, brx:BH708_06745, psuf:A1sIA56_03455, iva:Isova_1602, pin:Ping_2775, dva:DAD186_18420, djj:COP05_08720, djj:COP05_08725, dva:DAD186_04950, kgy:EHF36_08190, bgg:CFK41_06635, cst:CLOST_0588, hadh:FRZ61_49710, dva:DAD186_09090, bfa:Bfae_09920, dva:DAD186_15430, brr:C1N80_12730, djj:COP05_08090, bgg:CFK41_04870, dva:DAD186_03760, arn:CGK93_19205, mlu:Mlut_05000, bsau:DWV08_09545, dva:DAD186_15330, ccoh:SAMEA4530647_0482, brz:CFK38_15185, dva:DAD186_10130, pra:PALO_01055, brr:C1N80_07300